Pathway: Biosynthesis of unsaturated fatty acids - Methylorubrum populi
KEGG pathway mpo01040
Organism: Methylorubrum populi (Prokaryotes > Bacteria > Alphaproteobacteria > Methylorubrum)
Genes are placed on KEGG's reference pathway by orthology. The organism may not use every step.
Class: Metabolism > Lipid metabolism

Reactions
- Palmitoyl-CoA => Hexadecanoic acid. Palmitoyl-CoA + H2O <=> CoA + Hexadecanoic acid (R01274, EC 3.1.2.2, 3.1.2.20, 3.1.2.-). Catalysed by acyl-CoA thioesterase I: Mpop_3516, Mpop_4475, Mpop_4697; acyl-CoA thioesterase II: Mpop_2049; acyl-CoA thioesterase: Mpop_1820, Mpop_2507.
